Organism: Caenorhabditis nigoni. Proteins placed by automatic annotation (unreviewed entries).

Member: aminocarboxymuconate-semialdehyde decarboxylase (EC 4.1.1.45). Genes: Cnig_chr_III.g8818 (B9Z55_008818, A0A2G5UP81), Cnig_chr_III.g8816 (B9Z55_008816, A0A2G5UPF1)
  (2Z,4Z)-2-amino-3-carboxymuconate 6-semialdehyde + H(+) = 2-aminomuconate 6-semialdehyde + CO2 [RHEA:16557]

Pathway: quinolate metabolism (secondary metabolite metabolism) in Caenorhabditis nigoni.
